Organism: Homo sapiens
Evidence: text mining, prediction, high-throughput screens or automatic expansion of pathway diagrams; not curated as such by hand

Text-mined or predicted regulation:
- CDK1 (Cyclin-dependent kinase 1) acts on [this gene product] [NetworKIN; PMID 17570479]
- MAPK1 (Mitogen-activated protein kinase 1) acts on [this gene product] [NetworKIN; PMID 17570479]
- MAPK14 (Mitogen-activated protein kinase 14) acts on [this gene product] [NetworKIN; PMID 17570479]
- NFKB1 complex induces transcription of [this gene product] [ExTRI; PMID 16002244]
- NFKB1+NFKB2 complex induces transcription of [this gene product] [ExTRI; PMID 16002244]
- NFKB1+REL complex induces transcription of [this gene product] [ExTRI; PMID 16002244]
- NFKB1+RELA complex induces transcription of [this gene product] [ExTRI; PMID 16002244]
- NFKB1+RELB complex induces transcription of [this gene product] [ExTRI; PMID 16002244]
- NFKB2 complex induces transcription of [this gene product] [ExTRI; PMID 16002244]
- NFKB2+REL complex induces transcription of [this gene product] [ExTRI; PMID 16002244]
- NFKB2+RELA complex induces transcription of [this gene product] [ExTRI; PMID 16002244]
- NFKB2+RELB complex induces transcription of [this gene product] [ExTRI; PMID 16002244]
- REL complex induces transcription of [this gene product] [ExTRI; PMID 16002244]
- RELA complex induces transcription of [this gene product] [ExTRI; PMID 16002244]
- RELA+RELB complex induces transcription of [this gene product] [ExTRI; PMID 16002244]
- RELB complex induces transcription of [this gene product] [ExTRI; PMID 16002244]
- REL+RELA complex induces transcription of [this gene product] [ExTRI; PMID 16002244]
- REL+RELB complex induces transcription of [this gene product] [ExTRI; PMID 16002244]
- Transcription factors without a cited paper, each regulates transcription of [this gene product]: CEBPA, CTCF, EGR1, ETS1, FOXA1, HNF4A [PAZAR, DoRothEA confidence D]; E2F1 [ENCODE-proximal]; E2F7 [ReMap, DoRothEA confidence D]; MITF [ARACNe-GTEx, PAZAR, DoRothEA confidence D]; SMAD4 [ARACNe-GTEx, ReMap, DoRothEA confidence C]
- Phosphorylation at Ser27 by CDK1 [KEA; PMID 17570479]; MAPK14 [KEA; PMID 17570479]
- Phosphorylation at Ser308 by CDK1 [KEA; PMID 17570479]; MAPK1 [KEA; PMID 17570479]; MAPK14 [KEA; PMID 17570479]

Target: PTBP2
Identifier: Q9UKA9
Protein name: Polypyrimidine tract-binding protein 2